L-histidine degradation into L-glutamate in Marininema halotolerans

Class: Amino-acid degradation. Proteins placed by automatic annotation (unreviewed entries).

Sub-pathway: N-formimidoyl-L-glutamate from L-histidine
Step 1 of 3: histidine ammonia-lyase (EC 4.3.1.3). Genes: hutH (SAMN05444972_104122, A0A1I6R4P6)
  L-histidine = trans-urocanate + NH4(+) [RHEA:21232]
Step 2 of 3: urocanate hydratase (EC 4.2.1.49). Genes: hutU (SAMN05444972_103255, A0A1I6QMT2)
  4-imidazolone-5-propanoate = trans-urocanate + H2O [RHEA:13101]
Step 3 of 3: imidazolonepropionase (EC 3.5.2.7). Genes: hutI (SAMN05444972_103254, A0A1I6QMX9)
  4-imidazolone-5-propanoate + H2O = N-formimidoyl-L-glutamate [RHEA:23660]
